L-lysine biosynthesis via DAP pathway in Actinocatenispora comari

Class: Amino-acid biosynthesis. Proteins placed by automatic annotation (unreviewed entries).

Sub-pathway: (S)-tetrahydrodipicolinate from L-aspartate
Step 1 of 4: aspartate kinase (EC 2.7.2.4). Genes: lysC (NUM_69340, A0A8J4AJD8)
  L-aspartate + ATP = 4-phospho-L-aspartate + ADP [RHEA:23776]
Step 2 of 4: aspartate-semialdehyde dehydrogenase (EC 1.2.1.11). Genes: asd_2 (NUM_69350, A0A8J4AI27), asd_1 (NUM_12120, A0A8J4EJJ7)
  L-aspartate 4-semialdehyde + phosphate + NADP(+) = 4-phospho-L-aspartate + NADPH + H(+) [RHEA:24284]
Step 3 of 4: 4-hydroxy-tetrahydrodipicolinate synthase (EC 4.3.3.7). Genes: dapA2 (NUM_12170, A0A8J4A817)
  L-aspartate 4-semialdehyde + pyruvate = (2S,4S)-4-hydroxy-2,3,4,5-tetrahydrodipicolinate + H2O + H(+) [RHEA:34171]
Step 4 of 4: 4-hydroxy-tetrahydrodipicolinate reductase (EC 1.17.1.8). Genes: dapB (NUM_12260, A0A8J4EID1)
  (S)-2,3,4,5-tetrahydrodipicolinate + NAD(+) + H2O = (2S,4S)-4-hydroxy-2,3,4,5-tetrahydrodipicolinate + NADH + H(+) [RHEA:35323]
  (S)-2,3,4,5-tetrahydrodipicolinate + NADP(+) + H2O = (2S,4S)-4-hydroxy-2,3,4,5-tetrahydrodipicolinate + NADPH + H(+) [RHEA:35331]

Sub-pathway: LL-2,6-diaminopimelate from (S)-tetrahydrodipicolinate (succinylase route)
Step 1 of 3: 2,3,4,5-tetrahydropyridine-2,6-dicarboxylate N-succinyltransferase (EC 2.3.1.117). Genes: dapD (NUM_64000, A0A8J4ENZ9)
  (S)-2,3,4,5-tetrahydrodipicolinate + succinyl-CoA + H2O = (S)-2-succinylamino-6-oxoheptanedioate + CoA [RHEA:17325]

Sub-pathway: DL-2,6-diaminopimelate from LL-2,6-diaminopimelate
Step 1 of 1: diaminopimelate epimerase (EC 5.1.1.7). Genes: dapF (NUM_11230, A0A8J4ELR0)
  (2S,6S)-2,6-diaminopimelate = meso-2,6-diaminopimelate [RHEA:15393]

Sub-pathway: L-lysine from DL-2,6-diaminopimelate
Step 1 of 1: diaminopimelate decarboxylase (EC 4.1.1.20). Genes: lysA (NUM_15810, A0A8J4AC02)
  meso-2,6-diaminopimelate + H(+) = L-lysine + CO2 [RHEA:15101]
